Acarbose and validamycin biosynthesis - Phosphitispora sp. TUW77
KEGG pathway phos00525
Organism: Phosphitispora sp. TUW77 (Prokaryotes > Bacteria > Clostridia > Phosphitispora)
Projected from a reference pathway through KEGG orthologs, so not all of it need apply to this organism.
Only part of this genome's gene assignments is listed here.
Class: Metabolism > Biosynthesis of other secondary metabolites

Reactions:
* dTDP-glucose => dTDP-4-oxo-6-deoxy-D-glucose. dTDP-glucose <=> dTDP-4-oxo-6-deoxy-D-glucose + H2O (R06513, EC 4.2.1.46). Catalysed by dTDP-glucose 4,6-dehydratase: rfbB (ABFY19_13025).
